PDCD1LG2
Organism: Bos taurus

Receptors in cell-cell communication lists:
- PDCD1: listed by ConnectomeDB2025; inferred from the human pair; PMID 12810690, 20587542
- RGMB: listed by ConnectomeDB2025; inferred from the human pair; PMID 24752301